Pathway: Thiamine metabolism - Brachyspira hyodysenteriae ATCC 27164
KEGG pathway bhd00730
Organism: Brachyspira hyodysenteriae ATCC 27164 (Prokaryotes > Bacteria > Spirochaetota > Brachyspira)
Projected from a reference pathway through KEGG orthologs, so not all of it need apply to this organism.
Class: Metabolism > Metabolism of cofactors and vitamins

Thiamine salvage pathway, HMP/HET => TMP (module M00899, complete in this genome):
(1) 5-(2-Hydroxyethyl)-4-methylthiazole => 4-Methyl-5-(2-phosphooxyethyl)thiazole. ATP + 5-(2-Hydroxyethyl)-4-methylthiazole <=> ADP + 4-Methyl-5-(2-phosphooxyethyl)thiazole (R04448, EC 2.7.1.50). Catalysed by hydroxyethylthiazole kinase: BHYOB78_02335.
(2) New starting compound: 4-Amino-5-hydroxymethyl-2-methylpyrimidine => 4-Amino-2-methyl-5-(phosphooxymethyl)pyrimidine. ATP + 4-Amino-5-hydroxymethyl-2-methylpyrimidine <=> ADP + 4-Amino-2-methyl-5-(phosphooxymethyl)pyrimidine (R03471, EC 2.7.1.49). Catalysed by hydroxymethylpyrimidine/phosphomethylpyrimidine kinase: BHYOB78_09710.
(3) 4-Amino-2-methyl-5-(phosphooxymethyl)pyrimidine => 4-Amino-5-hydroxymethyl-2-methylpyrimidine diphosphate. ATP + 4-Amino-2-methyl-5-(phosphooxymethyl)pyrimidine <=> ADP + 4-Amino-5-hydroxymethyl-2-methylpyrimidine diphosphate (R04509, EC 2.7.4.7). Catalysed by hydroxymethylpyrimidine/phosphomethylpyrimidine kinase: BHYOB78_09710.
(4) 4-Amino-5-hydroxymethyl-2-methylpyrimidine diphosphate + 4-Methyl-5-(2-phosphooxyethyl)thiazole => Thiamin monophosphate. 4-Amino-5-hydroxymethyl-2-methylpyrimidine diphosphate + 4-Methyl-5-(2-phosphooxyethyl)thiazole <=> Diphosphate + Thiamin monophosphate (R03223, EC 2.5.1.3). Catalysed by thiamine-phosphate pyrophosphorylase: BHYOB78_08520.

Thiamine biosynthesis, archaea, AIR (+ NAD+) => TMP/TPP (module M00896, partly present):
(1) Glycine + NAD+ => ADP-5-ethyl-4-methylthiazole-2-carboxylate. Reaction R12026. No gene is listed for this step.
(2) ADP-5-ethyl-4-methylthiazole-2-carboxylate => 2-(2-Carboxy-4-methylthiazol-5-yl)ethyl phosphate. Reaction R10711. No gene is listed for this step.
(3) New starting compound: Aminoimidazole ribotide => 4-Amino-2-methyl-5-(phosphooxymethyl)pyrimidine. Reaction R03472. No gene is listed for this step.
(4) 4-Amino-2-methyl-5-(phosphooxymethyl)pyrimidine => 4-Amino-5-hydroxymethyl-2-methylpyrimidine diphosphate. Reaction R04509 (BHYOB78_09710), as in step 3 of module M00899.
(5) 4-Amino-5-hydroxymethyl-2-methylpyrimidine diphosphate + 2-(2-Carboxy-4-methylthiazol-5-yl)ethyl phosphate => Thiamin monophosphate. 4-Amino-5-hydroxymethyl-2-methylpyrimidine diphosphate + 2-(2-Carboxy-4-methylthiazol-5-yl)ethyl phosphate <=> Thiamin monophosphate + Diphosphate + CO2 (R10712, EC 2.5.1.3). Catalysed by thiamine-phosphate pyrophosphorylase: BHYOB78_08520.
(6) Thiamin monophosphate => Thiamin diphosphate. ATP + Thiamin monophosphate <=> ADP + Thiamin diphosphate (R00617, EC 2.7.4.16). Catalysed by thiamine-monophosphate kinase: BHYOB78_07700.

Further reactions:
  L-Tyrosine => Iminoglycine. L-Tyrosine + S-Adenosyl-L-methionine + Reduced acceptor <=> Iminoglycine + 4-Cresol + 5'-Deoxyadenosine + L-Methionine + Acceptor (R10246, EC 4.1.99.19). Catalysed by 2-iminoacetate synthase: BHYOB78_02715.
  Thiamin monophosphate => Thiamine. Thiamin monophosphate + H2O <=> Thiamine + Orthophosphate (R02135, EC 3.1.3.1, 3.1.3.100). Catalysed by alkaline phosphatase: BHYOB78_09715; ribosome biogenesis GTPase / thiamine phosphate phosphatase: BHYOB78_10730.
  Thiamin diphosphate => Thiamin monophosphate. Thiamin diphosphate + H2O <=> Thiamin monophosphate + Orthophosphate (R00615, EC 3.6.1.-). Catalysed by ribosome biogenesis GTPase / thiamine phosphate phosphatase: BHYOB78_10730.
  Thiamin diphosphate => Thiamin triphosphate. Thiamin diphosphate + ADP <=> Thiamin triphosphate + AMP (R11319, EC 2.7.4.3). Catalysed by adenylate kinase: BHYOB78_11260.
  Thiamine => 4-Amino-5-hydroxymethyl-2-methylpyrimidine + 5-(2-Hydroxyethyl)-4-methylthiazole. Thiamine + H2O <=> 4-Amino-5-hydroxymethyl-2-methylpyrimidine + 5-(2-Hydroxyethyl)-4-methylthiazole + H+ (R02133, EC 3.5.99.2). Catalysed by thiaminase (transcriptional activator TenA): BHYOB78_03700.
  4-Amino-5-aminomethyl-2-methylpyrimidine => 4-Amino-5-hydroxymethyl-2-methylpyrimidine. 4-Amino-5-aminomethyl-2-methylpyrimidine + H2O <=> 4-Amino-5-hydroxymethyl-2-methylpyrimidine + Ammonia (R09993, EC 3.5.99.2). Catalysed by thiaminase (transcriptional activator TenA): BHYOB78_03700.
  D-Glyceraldehyde 3-phosphate + Pyruvate => 1-Deoxy-D-xylulose 5-phosphate. Pyruvate + D-Glyceraldehyde 3-phosphate <=> 1-Deoxy-D-xylulose 5-phosphate + CO2 (R05636, EC 2.2.1.7). Catalysed by 1-deoxy-D-xylulose-5-phosphate synthase: BHYOB78_02755.
  [Enzyme]-cysteine + L-Cysteine => [Enzyme]-S-sulfanylcysteine. [Enzyme]-cysteine + L-Cysteine <=> [Enzyme]-S-sulfanylcysteine + L-Alanine (R07460, EC 2.8.1.7). Catalysed by cysteine desulfurase: BHYOB78_11930.

Modules complete in this genome:
  Thiamine salvage pathway, HMP/HET => TMP (M00899)
